Organism: Prunus persica
Source: PlantRegMap
Method: promoter scan with the factor's binding motif, no further support

Genes with the motif in their promoter (1243):
Prupe.1G334600, Prupe.6G090700, Prupe.5G069400, Prupe.6G242300, Prupe.5G212800, Prupe.4G018500, Prupe.7G047300, Prupe.3G278900, Prupe.7G050900, Prupe.1G509200, Prupe.2G227500, Prupe.3G311700, Prupe.5G212500, Prupe.5G061800, Prupe.7G091300, Prupe.8G022600, Prupe.5G017900, Prupe.4G229800, Prupe.6G042100, Prupe.1G569300, Prupe.7G159900, Prupe.8G252800, Prupe.5G173100, Prupe.1G271800, Prupe.6G102500,
Prupe.4G060100, Prupe.6G220300, Prupe.3G183500, Prupe.2G015300, Prupe.8G048700, Prupe.8G216400, Prupe.2G317600, Prupe.5G044300, Prupe.8G172400, Prupe.1G408800, Prupe.1G372300, Prupe.6G065700, Prupe.4G114500, Prupe.7G200500, Prupe.8G247900, Prupe.3G019200, Prupe.1G570400, Prupe.6G259200, Prupe.4G183300, Prupe.4G288200, Prupe.3G051500, Prupe.8G087800, Prupe.3G122700, Prupe.1G272600, Prupe.1G085500,
Prupe.3G249300, Prupe.7G125600, Prupe.8G172800, Prupe.6G325800, Prupe.7G199200, Prupe.1G505100, Prupe.5G050700, Prupe.8G044800, Prupe.2G278900, Prupe.1G567100, Prupe.1G171100, Prupe.1G145900, Prupe.4G033000, Prupe.1G477600, Prupe.3G250400, Prupe.6G027100, Prupe.1G346700, Prupe.8G266900, Prupe.7G094600, Prupe.8G236100, Prupe.4G164100, Prupe.6G054500, Prupe.4G282200, Prupe.8G096400, Prupe.1G314900,
Prupe.6G034400, Prupe.6G179900, Prupe.2G185600, Prupe.7G226400, Prupe.5G099900, Prupe.1G352400, Prupe.1G350100, Prupe.6G207800, Prupe.7G089900, Prupe.5G106200, Prupe.5G169600, Prupe.2G201600, Prupe.1G003100, Prupe.6G220000, Prupe.1G430700, Prupe.4G091200, Prupe.6G161500, Prupe.3G186400, Prupe.1G479500, Prupe.4G047200, Prupe.6G097100, Prupe.1G339400, Prupe.3G047400, Prupe.4G190900, Prupe.7G026700,
Prupe.3G032900, Prupe.8G255100, Prupe.1G528100, Prupe.4G248400, Prupe.2G320100, Prupe.6G105700, Prupe.1G253000, Prupe.6G001000, Prupe.5G073200, Prupe.3G228600, Prupe.6G231600, Prupe.3G213400, Prupe.1G157400, Prupe.1G548900, Prupe.4G023500, Prupe.2G262700, Prupe.2G140500, Prupe.5G108500, Prupe.7G079700, Prupe.1G169000, Prupe.8G174600, Prupe.2G053900, Prupe.8G191700, Prupe.5G184300, Prupe.7G237400,
Prupe.2G032200, Prupe.8G243000, Prupe.6G184100, Prupe.5G220600, Prupe.4G002700, Prupe.4G140400, Prupe.8G075200, Prupe.3G255500, Prupe.2G173000, Prupe.1G161200, Prupe.1G225000, Prupe.2G003300, Prupe.6G053900, Prupe.7G166700, Prupe.8G225200, Prupe.7G027100, Prupe.5G141900, Prupe.3G168400, Prupe.1G467900, Prupe.1G513900, Prupe.6G208200, Prupe.8G149300, Prupe.1G126100, Prupe.4G081800, Prupe.3G298700,
Prupe.5G120400, Prupe.3G156200, Prupe.8G165600, Prupe.1G155000, Prupe.2G107700, Prupe.1G484900, Prupe.1G051600, Prupe.5G114400, Prupe.1G162900, Prupe.1G058500, Prupe.6G072600, Prupe.2G012700, Prupe.2G096600, Prupe.1G243100, Prupe.6G256800, Prupe.6G040400, Prupe.6G175000, Prupe.4G004700, Prupe.5G206800, Prupe.1G357100, Prupe.7G194800, Prupe.6G186700, Prupe.8G244600, Prupe.8G143200, Prupe.7G137700,
Prupe.6G057400, Prupe.1G359100, Prupe.6G237500, Prupe.2G030900, Prupe.8G197500, Prupe.4G019600, Prupe.6G360600, Prupe.6G336800, Prupe.7G265700, Prupe.7G268500, Prupe.4G190400, Prupe.5G043800, Prupe.3G002400, Prupe.3G077100, Prupe.5G205700, Prupe.3G133300, Prupe.7G134100, Prupe.7G165300, Prupe.5G140500, Prupe.7G178600, Prupe.7G042200, Prupe.2G015400, Prupe.1G186100, Prupe.2G044100, Prupe.3G177200,
Prupe.1G086500, Prupe.1G190800, Prupe.4G195400, Prupe.6G186200, Prupe.5G019900, Prupe.7G058600, Prupe.6G110900, Prupe.3G039100, Prupe.8G055600, Prupe.7G023700, Prupe.4G242500, Prupe.8G173000, Prupe.7G046600, Prupe.2G176700, Prupe.2G114300, Prupe.7G235200, Prupe.1G081000, Prupe.6G055300, Prupe.8G041900, Prupe.1G373500, Prupe.4G255800, Prupe.4G091400, Prupe.5G152100, Prupe.7G011300, Prupe.6G296200,
Prupe.8G190900, Prupe.3G075400, Prupe.8G138700, Prupe.8G022300, Prupe.8G011900, Prupe.2G014900, Prupe.3G106200, Prupe.1G154500, Prupe.1G552300, Prupe.6G347900, Prupe.7G124100, Prupe.5G134500, Prupe.1G159700, Prupe.6G276500, Prupe.1G204300, Prupe.5G090000, Prupe.8G006100, Prupe.1G452600, Prupe.8G202700, Prupe.3G220300, Prupe.1G003300, Prupe.1G374600, Prupe.3G069400, Prupe.3G251300, Prupe.5G121200,
Prupe.6G076800, Prupe.1G091500, Prupe.1G538100, Prupe.5G218800, Prupe.1G539400, Prupe.1G146800, Prupe.5G131600, Prupe.1G555200, Prupe.1G412400, Prupe.6G078200, Prupe.4G148600, Prupe.3G305700, Prupe.1G376800, Prupe.6G065100, Prupe.8G145600, Prupe.8G143800, Prupe.2G266400, Prupe.1G534400, Prupe.1G153200, Prupe.4G157900, Prupe.2G253900, Prupe.3G255300, Prupe.1G372100, Prupe.7G029000, Prupe.2G081100,
Prupe.1G014300, Prupe.8G210700, Prupe.2G025100, Prupe.8G043500, Prupe.3G315100, Prupe.1G231300, Prupe.7G154900, Prupe.3G060800, Prupe.6G064900, Prupe.1G419600, Prupe.3G145800, Prupe.5G080100, Prupe.6G339000, Prupe.1G460700, Prupe.7G025900, Prupe.1G410000, Prupe.8G045600, Prupe.5G176300, Prupe.5G178200, Prupe.5G008300, Prupe.6G351000, Prupe.8G082400, Prupe.6G253800, Prupe.1G449200, Prupe.5G165200,
Prupe.8G188100, Prupe.3G303900, Prupe.2G156700, Prupe.3G038700, Prupe.7G029300, Prupe.1G291400, Prupe.8G265200, Prupe.5G101800, Prupe.6G225100, Prupe.3G223000, Prupe.6G148500, Prupe.3G304100, Prupe.1G480200, Prupe.2G273200, Prupe.1G074400, Prupe.1G560100, Prupe.5G154400, Prupe.1G221900, Prupe.6G043100, Prupe.2G032000, Prupe.4G249700, Prupe.7G118200, Prupe.7G203300, Prupe.6G249500, Prupe.1G582200,
Prupe.1G533400, Prupe.4G097700, Prupe.4G266700, Prupe.1G000400, Prupe.6G138000, Prupe.5G147500, Prupe.2G123600, Prupe.3G243300, Prupe.3G254300, Prupe.2G147000, Prupe.8G241300, Prupe.6G250100, Prupe.7G029900, Prupe.1G116500, Prupe.1G140600, Prupe.2G149500, Prupe.5G065900, Prupe.4G117300, Prupe.2G296000, Prupe.1G517900, Prupe.7G042300, Prupe.6G110300, Prupe.2G185700, Prupe.3G259800, Prupe.6G050400,
Prupe.5G233300, Prupe.4G243300, Prupe.7G037100, Prupe.3G089800, Prupe.3G129300, Prupe.8G102300, Prupe.6G289600, Prupe.8G118100, Prupe.4G175900, Prupe.7G114900, Prupe.3G257000, Prupe.4G007300, Prupe.5G077500, Prupe.1G422300, Prupe.7G142200, Prupe.2G224300, Prupe.1G204200, Prupe.4G227800, Prupe.2G049700, Prupe.4G108100, Prupe.8G002900, Prupe.8G135600, Prupe.1G413400, Prupe.5G123400, Prupe.2G136700,
Prupe.2G326400, Prupe.8G133700, Prupe.6G011400, Prupe.1G104700, Prupe.3G174200, Prupe.2G056600, Prupe.6G346600, Prupe.2G195900, Prupe.4G189400, Prupe.4G179500, Prupe.2G094800, Prupe.3G088200, Prupe.7G147400, Prupe.6G192700, Prupe.4G155700, Prupe.3G045200, Prupe.1G073400, Prupe.5G003300, Prupe.8G206000, Prupe.3G044400, Prupe.8G001300, Prupe.3G293200, Prupe.7G034600, Prupe.7G227100, Prupe.1G384800,
Prupe.3G132600, Prupe.1G456200, Prupe.7G114100, Prupe.3G235100, Prupe.1G019200, Prupe.5G113100, Prupe.4G043200, Prupe.1G222300, Prupe.8G165400, Prupe.1G398900, Prupe.5G129400, Prupe.1G310900, Prupe.4G246200, Prupe.6G189500, Prupe.4G258500, Prupe.3G279800, Prupe.6G244300, Prupe.1G046400, Prupe.2G135700, Prupe.6G038100, Prupe.6G346500, Prupe.6G208800, Prupe.1G432900, Prupe.5G182200, Prupe.6G255200,
Prupe.4G234800, Prupe.1G165200, Prupe.2G206100, Prupe.8G051700, Prupe.4G202500, Prupe.2G092100, Prupe.8G033000, Prupe.2G093000, Prupe.1G202600, Prupe.1G352700, Prupe.7G163300, Prupe.8G178200, Prupe.3G009600, Prupe.2G184600, Prupe.8G171600, Prupe.3G196100, Prupe.4G130300, Prupe.2G077000, Prupe.6G252500, Prupe.5G078000, Prupe.4G254400, Prupe.2G040500, Prupe.1G524600, Prupe.7G037600, Prupe.2G315300,
Prupe.5G132900, Prupe.7G021100, Prupe.7G252300, Prupe.7G200300, Prupe.4G082700, Prupe.4G249800, Prupe.3G035800, Prupe.3G301500, Prupe.1G204100, Prupe.1G463400, Prupe.6G117000, Prupe.8G178000, Prupe.3G152900, Prupe.8G111500, Prupe.4G289000, Prupe.7G198100, Prupe.3G286100, Prupe.5G022400, Prupe.8G116000, Prupe.6G177800, Prupe.6G265300, Prupe.1G484400, Prupe.4G026400, Prupe.5G026700, Prupe.2G096100,
Prupe.6G018000, Prupe.3G280800, Prupe.2G306300, Prupe.5G211000, Prupe.8G145300, Prupe.5G118000, Prupe.7G036000, Prupe.1G197100, Prupe.1G339600, Prupe.6G009200, Prupe.3G180400, Prupe.8G020800, Prupe.1G158200, Prupe.5G070200, Prupe.7G105300, Prupe.8G108800, Prupe.1G445700, Prupe.3G165300, Prupe.8G256300, Prupe.5G038500, Prupe.2G248500, Prupe.7G041300, Prupe.7G105200, Prupe.1G549000, Prupe.4G062900,
Prupe.6G248800, Prupe.6G109000, Prupe.6G081000, Prupe.2G262600, Prupe.1G334200, Prupe.5G042000, Prupe.3G053500, Prupe.1G288100, Prupe.4G048200, Prupe.1G582700, Prupe.6G042600, Prupe.2G202900, Prupe.1G220600, Prupe.5G067400, Prupe.5G232100, Prupe.1G302600, Prupe.6G206800, Prupe.2G164400, Prupe.5G011500, Prupe.7G082300, Prupe.6G171700, Prupe.1G248400, Prupe.2G258000, Prupe.7G251900, Prupe.1G002600,
Prupe.1G482800, Prupe.7G176400, Prupe.1G238300, Prupe.2G201200, Prupe.6G063800, Prupe.4G128500, Prupe.2G157600, Prupe.4G191900, Prupe.3G186800, Prupe.7G019900, Prupe.1G102600, Prupe.3G257600, Prupe.7G178500, Prupe.8G135300, Prupe.6G288200, Prupe.1G513500, Prupe.6G293500, Prupe.7G205900, Prupe.6G230100, Prupe.7G124400, Prupe.1G401800, Prupe.4G136600, Prupe.1G198900, Prupe.8G107100, Prupe.1G518300,
Prupe.1G101100, Prupe.4G205800, Prupe.2G037400, Prupe.5G117700, Prupe.6G155800, Prupe.6G097900, Prupe.6G036800, Prupe.6G138400, Prupe.7G213400, Prupe.1G507900, Prupe.3G099600, Prupe.3G063100, Prupe.6G010600, Prupe.6G279800, Prupe.2G096500, Prupe.1G302700, Prupe.8G055400, Prupe.3G193900, Prupe.2G189000, Prupe.6G324800, Prupe.4G169900, Prupe.7G006300, Prupe.3G236200, Prupe.1G511800, Prupe.6G118600,
Prupe.7G068200, Prupe.6G269800, Prupe.4G196200, Prupe.1G567000, Prupe.7G226800, Prupe.6G057000, Prupe.5G099000, Prupe.4G064500, Prupe.2G224500, Prupe.8G151200, Prupe.8G126900, Prupe.2G048200, Prupe.2G038200, Prupe.8G237600, Prupe.7G127700, Prupe.1G100000, Prupe.7G086300, Prupe.1G393400, Prupe.8G224400, Prupe.7G014800, Prupe.3G094600, Prupe.1G314600, Prupe.1G108000, Prupe.8G057600, Prupe.2G032300,
Prupe.4G002000, Prupe.I006100, Prupe.7G104300, Prupe.4G220600, Prupe.6G303300, Prupe.2G318300, Prupe.1G033200, Prupe.6G184800, Prupe.6G255300, Prupe.1G410100, Prupe.4G022900, Prupe.1G230900, Prupe.6G097000, Prupe.2G051100, Prupe.6G199000, Prupe.3G286000, Prupe.3G155900, Prupe.2G162500, Prupe.4G046100, Prupe.6G181900, Prupe.2G063500, Prupe.2G201300, Prupe.8G174800, Prupe.5G201600, Prupe.7G010600,
Prupe.1G323800, Prupe.3G279700, Prupe.4G003100, Prupe.6G155700, Prupe.8G063100, Prupe.5G164500, Prupe.3G120700, Prupe.4G065200, Prupe.5G140800, Prupe.1G070400, Prupe.8G196700, Prupe.2G250100, Prupe.2G295900, Prupe.3G200800, Prupe.5G003200, Prupe.6G039300, Prupe.5G214700, Prupe.5G088700, Prupe.4G235000, Prupe.5G005500, Prupe.6G027200, Prupe.1G502500, Prupe.8G061400, Prupe.8G168500, Prupe.8G086700,
Prupe.2G170800, Prupe.I004900, Prupe.3G190800, Prupe.1G172100, Prupe.1G240200, Prupe.1G319300, Prupe.7G051300, Prupe.1G168100, Prupe.1G553900, Prupe.6G200400, Prupe.6G285300, Prupe.1G494400, Prupe.1G161600, Prupe.6G103000, Prupe.5G011800, Prupe.7G238500, Prupe.5G084400, Prupe.3G222900, Prupe.5G012100, Prupe.3G088500, Prupe.8G253900, Prupe.2G095300, Prupe.6G222300, Prupe.1G051000, Prupe.3G252500,
Prupe.2G286700, Prupe.8G257700, Prupe.6G142300, Prupe.4G257100, Prupe.6G093200, Prupe.3G044100, Prupe.5G050400, Prupe.2G134000, Prupe.8G126400, Prupe.1G550400, Prupe.8G253100, Prupe.3G059400, Prupe.7G014100, Prupe.2G208400, Prupe.3G233700, Prupe.8G055100, Prupe.4G214500, Prupe.3G115400, Prupe.2G231900, Prupe.2G202400, Prupe.4G136800, Prupe.1G575100, Prupe.1G287300, Prupe.2G103800, Prupe.2G196900,
Prupe.3G169400, Prupe.6G126100, Prupe.1G019900, Prupe.3G142400, Prupe.7G180000, Prupe.7G203100, Prupe.1G435400, Prupe.3G066000, Prupe.2G049800, Prupe.4G084800, Prupe.2G027600, Prupe.1G020000, Prupe.4G091600, Prupe.1G518200, Prupe.1G291300, Prupe.1G423300, Prupe.5G171500, Prupe.6G054800, Prupe.1G377700, Prupe.8G180600, Prupe.5G144600, Prupe.3G185000, Prupe.7G122000, Prupe.8G199400, Prupe.1G098500,
Prupe.7G141000, Prupe.5G029200, Prupe.7G040900, Prupe.3G298100, Prupe.8G261200, Prupe.1G331000, Prupe.2G055000, Prupe.1G568200, Prupe.I002600, Prupe.1G443900, Prupe.3G294200, Prupe.4G206000, Prupe.3G087500, Prupe.5G162400, Prupe.7G016900, Prupe.6G277500, Prupe.6G167500, Prupe.1G392500, Prupe.6G260900, Prupe.7G065200, Prupe.8G132400, Prupe.3G211400, Prupe.3G074100, Prupe.1G104800, Prupe.2G309000,
Prupe.1G273100, Prupe.2G016400, Prupe.6G345100, Prupe.2G127800, Prupe.2G306200, Prupe.1G387600, Prupe.2G194000, Prupe.8G098900, Prupe.4G118900, Prupe.8G003000, Prupe.5G198800, Prupe.1G139800, Prupe.4G173000, Prupe.8G243900, Prupe.2G301200, Prupe.2G298300, Prupe.6G154400, Prupe.3G096500, Prupe.3G069200, Prupe.1G234000, Prupe.6G278700, Prupe.2G297800, Prupe.1G374700, Prupe.1G350000, Prupe.6G061200,
Prupe.6G187400, Prupe.3G272400, Prupe.3G088800, Prupe.1G401000, Prupe.6G110200, Prupe.5G098100, Prupe.8G145200, Prupe.4G224300, Prupe.5G142500, Prupe.1G125400, Prupe.1G227400, Prupe.5G005300, Prupe.8G120800, Prupe.3G140200, Prupe.7G007400, Prupe.1G272500, Prupe.8G057100, Prupe.1G537900, Prupe.5G065600, Prupe.6G078600, Prupe.1G110100, Prupe.4G037000, Prupe.1G041500, Prupe.6G227400, Prupe.1G115600,
Prupe.1G564100, Prupe.1G281600, Prupe.7G134000, Prupe.7G090800, Prupe.7G231700, Prupe.7G235100, Prupe.8G190200, Prupe.4G062600, Prupe.4G075700, Prupe.1G226000, Prupe.2G318400, Prupe.1G531000, Prupe.8G162800, Prupe.1G277300, Prupe.1G157200, Prupe.1G231000, Prupe.8G045800, Prupe.3G010600, Prupe.7G174000, Prupe.6G188400, Prupe.1G241700, Prupe.8G251300, Prupe.4G262900, Prupe.8G055500, Prupe.6G034800,
Prupe.6G242800, Prupe.7G271900, Prupe.3G051100, Prupe.1G325700, Prupe.4G179400, Prupe.8G098100, Prupe.7G009500, Prupe.4G122200, Prupe.6G139300, Prupe.3G291900, Prupe.I003400, Prupe.1G409900, Prupe.7G240900, Prupe.8G266800, Prupe.5G122600, Prupe.1G213800, Prupe.3G105400, Prupe.2G188000, Prupe.1G462700, Prupe.2G258200, Prupe.1G027600, Prupe.1G245000, Prupe.3G215700, Prupe.6G096600, Prupe.1G451900,
Prupe.2G089100, Prupe.4G249100, Prupe.3G035500, Prupe.4G214400, Prupe.2G314300, Prupe.7G060500, Prupe.7G114400, Prupe.8G158700, Prupe.1G548800, Prupe.8G011500, Prupe.6G080000, Prupe.5G052300, Prupe.3G205000, Prupe.2G201500, Prupe.1G224400, Prupe.5G052000, Prupe.5G175200, Prupe.6G204800, Prupe.8G023100, Prupe.6G225300, Prupe.4G082400, Prupe.2G266000, Prupe.1G253700, Prupe.1G097500, Prupe.3G203000,
Prupe.1G451400, Prupe.5G021700, Prupe.4G029100, Prupe.5G140000, Prupe.6G353700, Prupe.7G136600, Prupe.2G235000, Prupe.1G206000, Prupe.6G214900, Prupe.6G176500, Prupe.6G230200, Prupe.3G233300, Prupe.4G272000, Prupe.1G461600, Prupe.4G287300, Prupe.6G137900, Prupe.6G335600, Prupe.5G017600, Prupe.4G270000, Prupe.7G013900, Prupe.2G053500, Prupe.3G177400, Prupe.1G497300, Prupe.3G227800, Prupe.3G159100,
Prupe.3G164300, Prupe.7G272000, Prupe.6G031100, Prupe.5G213900, Prupe.5G089900, Prupe.1G084500, Prupe.8G251200, Prupe.2G057100, Prupe.2G053600, Prupe.6G044300, Prupe.8G101600, Prupe.6G168600, Prupe.4G266900, Prupe.3G268600, Prupe.7G079900, Prupe.3G126900, Prupe.6G083000, Prupe.1G271900, Prupe.5G217200, Prupe.1G136700, Prupe.1G364200, Prupe.2G232000, Prupe.3G102800, Prupe.6G137800, Prupe.7G051600,
Prupe.4G280900, Prupe.5G214000, Prupe.1G050800, Prupe.1G345500, Prupe.4G196400, Prupe.7G207000, Prupe.6G340000, Prupe.5G031800, Prupe.7G226700, Prupe.1G449400, Prupe.5G053000, Prupe.3G207600, Prupe.2G147200, Prupe.8G201000, Prupe.4G095700, Prupe.3G055000, Prupe.3G080600, Prupe.5G146300, Prupe.8G237000, Prupe.8G219200, Prupe.3G131000, Prupe.1G067100, Prupe.1G409700, Prupe.6G069800, Prupe.3G083300,
Prupe.1G277700, Prupe.1G014400, Prupe.4G277200, Prupe.7G132900, Prupe.2G189200, Prupe.1G250400, Prupe.4G259700, Prupe.8G060000, Prupe.3G046100, Prupe.1G573800, Prupe.4G249900, Prupe.4G273700, Prupe.2G077600, Prupe.1G346500, Prupe.7G019500, Prupe.6G246000, Prupe.3G303300, Prupe.5G008800, Prupe.7G030400, Prupe.6G264500, Prupe.6G039000, Prupe.7G108700, Prupe.8G172300, Prupe.1G277200, Prupe.6G062400,
Prupe.3G256900, Prupe.3G208400, Prupe.1G579200, Prupe.1G534200, Prupe.5G106300, Prupe.1G305700, Prupe.2G291100, Prupe.1G042000, Prupe.8G031500, Prupe.7G257000, Prupe.1G369900, Prupe.7G215700, Prupe.4G267200, Prupe.3G200500, Prupe.6G331000, Prupe.2G095200, Prupe.7G001600, Prupe.6G275100, Prupe.4G184900, Prupe.5G175800, Prupe.1G287800, Prupe.8G163000, Prupe.8G221200, Prupe.1G179500, Prupe.2G052200,
Prupe.1G368000, Prupe.2G114200, Prupe.7G257700, Prupe.4G212100, Prupe.2G317700, Prupe.6G338800, Prupe.8G098700, Prupe.7G147300, Prupe.3G257900, Prupe.7G013600, Prupe.5G010900, Prupe.2G138200, Prupe.6G327000, Prupe.1G192900, Prupe.5G090400, Prupe.7G151400, Prupe.4G213900, Prupe.8G217700, Prupe.1G502300, Prupe.1G485700, Prupe.4G034900, Prupe.5G225900, Prupe.4G218400, Prupe.7G253100, Prupe.6G329500,
Prupe.7G232700, Prupe.4G108000, Prupe.6G295900, Prupe.6G142200, Prupe.8G036500, Prupe.1G287400, Prupe.4G160600, Prupe.1G067600, Prupe.8G252300, Prupe.6G334700, Prupe.1G494300, Prupe.6G047700, Prupe.5G204600, Prupe.7G105100, Prupe.6G041600, Prupe.6G191500, Prupe.1G341100, Prupe.4G251000, Prupe.6G172900, Prupe.4G184200, Prupe.5G153500, Prupe.3G027900, Prupe.4G230500, Prupe.2G082400, Prupe.2G296800,
Prupe.2G291500, Prupe.3G176800, Prupe.6G122000, Prupe.1G067900, Prupe.8G052500, Prupe.1G415300, Prupe.5G110200, Prupe.1G174500, Prupe.1G574500, Prupe.2G034000, Prupe.1G263400, Prupe.6G088100, Prupe.6G245600, Prupe.2G164800, Prupe.3G233100, Prupe.4G216800, Prupe.2G319900, Prupe.3G294100, Prupe.1G322600, Prupe.3G024200, Prupe.2G330100, Prupe.6G130400, Prupe.8G062200, Prupe.1G345900, Prupe.1G416600,
Prupe.8G162100, Prupe.6G006200, Prupe.5G058700, Prupe.8G228100, Prupe.5G097200, Prupe.1G271600, Prupe.8G024000, Prupe.8G189600, Prupe.2G069000, Prupe.4G213500, Prupe.3G112000, Prupe.3G219200, Prupe.6G111800, Prupe.3G142200, Prupe.6G146300, Prupe.6G298400, Prupe.3G240400, Prupe.4G115100, Prupe.1G332800, Prupe.8G210000, Prupe.1G504400, Prupe.5G151900, Prupe.1G203000, Prupe.5G147000, Prupe.1G090700,
Prupe.4G123400, Prupe.8G248000, Prupe.2G227200, Prupe.1G460000, Prupe.8G048600, Prupe.8G216500, Prupe.5G200700, Prupe.6G361300, Prupe.3G287600, Prupe.1G447400, Prupe.7G268400, Prupe.3G055100, Prupe.3G170800, Prupe.1G060200, Prupe.1G367100, Prupe.1G424100, Prupe.2G278600, Prupe.3G104500, Prupe.2G268500, Prupe.3G147200, Prupe.1G232000, Prupe.6G314100, Prupe.4G232900, Prupe.5G070100, Prupe.2G060700,
Prupe.3G010000, Prupe.5G113200, Prupe.6G130500, Prupe.8G180700, Prupe.1G432000, Prupe.7G088900, Prupe.3G130200, Prupe.2G074200, Prupe.1G037000, Prupe.1G163800, Prupe.5G097100, Prupe.8G108500, Prupe.2G003100, Prupe.7G107400, Prupe.1G461000, Prupe.2G046300, Prupe.1G305900, Prupe.5G078600, Prupe.2G279900, Prupe.6G056300, Prupe.1G159500, Prupe.6G063700, Prupe.6G154800, Prupe.5G117600, Prupe.2G144400,
Prupe.1G192800, Prupe.1G418500, Prupe.I003900, Prupe.7G251300, Prupe.3G147000, Prupe.2G074800, Prupe.6G266400, Prupe.2G147100, Prupe.2G208500, Prupe.1G368200, Prupe.3G161500, Prupe.1G544900, Prupe.2G168100, Prupe.6G366200, Prupe.8G004900, Prupe.2G127100, Prupe.2G079300, Prupe.6G142400, Prupe.8G037500, Prupe.1G507500, Prupe.2G229500, Prupe.4G115400, Prupe.1G106800, Prupe.1G150900, Prupe.7G178000,
Prupe.2G301300, Prupe.1G270400, Prupe.1G056000, Prupe.4G198400, Prupe.1G452100, Prupe.3G189200, Prupe.1G047000, Prupe.1G362700, Prupe.6G303600, Prupe.1G181100, Prupe.7G136400, Prupe.4G034500, Prupe.6G123100, Prupe.4G150400, Prupe.1G099300, Prupe.6G127400, Prupe.4G161100, Prupe.6G262500, Prupe.3G301700, Prupe.5G151000, Prupe.1G039100, Prupe.8G058500, Prupe.3G269200, Prupe.8G011000, Prupe.1G142200,
Prupe.2G294900, Prupe.6G131400, Prupe.3G116200, Prupe.7G208100, Prupe.7G009900, Prupe.1G499900, Prupe.2G126400, Prupe.2G311700, Prupe.1G369800, Prupe.1G238000, Prupe.8G057400, Prupe.8G240200, Prupe.2G193400, Prupe.2G253500, Prupe.8G138100, Prupe.3G164800, Prupe.6G256100, Prupe.3G146300, Prupe.5G074500, Prupe.1G226600, Prupe.1G293700, Prupe.2G222900, Prupe.6G173300, Prupe.1G503000, Prupe.4G078300,
Prupe.2G123900, Prupe.7G213500, Prupe.3G180200, Prupe.3G186900, Prupe.6G177600, Prupe.7G263000, Prupe.8G224300, Prupe.1G073200, Prupe.1G291500, Prupe.7G163600, Prupe.3G284700, Prupe.7G041800, Prupe.7G012500, Prupe.6G163700, Prupe.8G017400, Prupe.6G159200, Prupe.3G224100, Prupe.1G344400

Regulon: Prupe.5G191200 targets
